Fe-Mo cofactor biosynthesis in Polyangium fumosum

Class: Cofactor biosynthesis. Proteins placed by automatic annotation (unreviewed entries).

Other members. Genes: E8A74_42270 (A0A4U1IUT1)
